DUMP biosynthesis in Sphingomicrobium lutaoense

Class: Pyrimidine metabolism. Proteins placed by automatic annotation (unreviewed entries).

Sub-pathway: dUMP from dCTP (dUTP route)
Step 1 of 2: dCTP deaminase (EC 3.5.4.13). Genes: dcd (FHS50_000279, A0A839YW56)
  dCTP + H2O + H(+) = dUTP + NH4(+) [RHEA:22680]
Step 2 of 2: dUTP diphosphatase (EC 3.6.1.23). Genes: dut (FHS50_000948, A0A839Z2W0)
  dUTP + H2O = dUMP + diphosphate + H(+) [RHEA:10248]
